UMP biosynthesis via de novo pathway in Paracoccus thiocyanatus

Class: Pyrimidine metabolism. Proteins placed by automatic annotation (unreviewed entries).

Sub-pathway: (S)-dihydroorotate from bicarbonate
Step 1 of 3: carbamoyl-phosphate synthase (glutamine-hydrolyzing) (EC 6.3.5.5); glutaminase (EC 3.5.1.2). Genes: carA (DIE28_05280, A0A3D8PFF7)
  hydrogencarbonate + L-glutamine + 2 ATP + H2O = carbamoyl phosphate + L-glutamate + 2 ADP + phosphate + 2 H(+) [RHEA:18633]
  L-glutamine + H2O = L-glutamate + NH4(+) [RHEA:15889]
Step 1 of 3: carbamoyl-phosphate synthase (glutamine-hydrolyzing) (EC 6.3.5.5); carbamoyl-phosphate synthase (ammonia) (EC 6.3.4.16). Genes: carB (DIE28_02160, A0A3D8PET3)
  hydrogencarbonate + L-glutamine + 2 ATP + H2O = carbamoyl phosphate + L-glutamate + 2 ADP + phosphate + 2 H(+) [RHEA:18633]
  hydrogencarbonate + NH4(+) + 2 ATP = carbamoyl phosphate + 2 ADP + phosphate + 2 H(+) [RHEA:18029]
Step 2 of 3: aspartate carbamoyltransferase (EC 2.1.3.2). Genes: pyrB (DIE28_09695, A0A3D8PD58)
  carbamoyl phosphate + L-aspartate = N-carbamoyl-L-aspartate + phosphate + H(+) [RHEA:20013]
Step 3 of 3: dihydroorotase (EC 3.5.2.3). Genes: pyrC (DIE28_01285, A0A3D8PF14)
  (S)-dihydroorotate + H2O = N-carbamoyl-L-aspartate + H(+) [RHEA:24296]

Sub-pathway: orotate from (S)-dihydroorotate (quinone route)
Step 1 of 1: dihydroorotate dehydrogenase (quinone) (EC 1.3.5.2). Genes: DIE28_10555 (A0A3D8PA93)
  (S)-dihydroorotate + a quinone = orotate + a quinol [RHEA:30187]

Sub-pathway: UMP from orotate
Step 1 of 2: orotate phosphoribosyltransferase (EC 2.4.2.10). Genes: pyrE (DIE28_01280, A0A3D8PHG1)
  orotidine 5'-phosphate + diphosphate = orotate + 5-phospho-alpha-D-ribose 1-diphosphate [RHEA:10380]
Step 2 of 2: orotidine-5'-phosphate decarboxylase (EC 4.1.1.23). Genes: pyrF (DIE28_01910, A0A3D8PHB9)
  orotidine 5'-phosphate + H(+) = UMP + CO2 [RHEA:11596]
